L-threonine biosynthesis in Thermodesulfobium narugense DSM 14796

Class: Amino-acid biosynthesis. Proteins placed by automatic annotation (unreviewed entries).

Sub-pathway: L-threonine from L-aspartate
Step 1 of 5: aspartate kinase (EC 2.7.2.4). Genes: Thena_0229 (M1E5X2)
  L-aspartate + ATP = 4-phospho-L-aspartate + ADP [RHEA:23776]
Step 2 of 5: aspartate-semialdehyde dehydrogenase (EC 1.2.1.11). Genes: asd (Thena_0646, M1E6Q9)
  L-aspartate 4-semialdehyde + phosphate + NADP(+) = 4-phospho-L-aspartate + NADPH + H(+) [RHEA:24284]
Step 3 of 5: homoserine dehydrogenase (EC 1.1.1.3). Genes: Thena_0999 (M1E7F8)
  L-homoserine + NADP(+) = L-aspartate 4-semialdehyde + NADPH + H(+) [RHEA:15761]
Step 4 of 5: homoserine kinase (EC 2.7.1.39). Genes: thrB (Thena_0228, M1E4A0)
  L-homoserine + ATP = O-phospho-L-homoserine + ADP + H(+) [RHEA:13985]
